MapMan bin: Carbohydrate metabolism > starch metabolism > degradation > hydrolysis and phosphorolysis > amylase activities
Species: Acer truncatum
Database: MapMan bin assignment (PLAZA 5.0)
Identifier: 3.2.3.3.1
Parent bin: Carbohydrate metabolism > starch metabolism > degradation > hydrolysis and phosphorolysis
Child terms with annotated genes: Carbohydrate metabolism > starch metabolism > degradation > hydrolysis and phosphorolysis > amylase activities > alpha amylase (2); Carbohydrate metabolism > starch metabolism > degradation > hydrolysis and phosphorolysis > amylase activities > beta amylase (4)

Carbohydrate metabolism > starch metabolism > degradation > hydrolysis and phosphorolysis > amylase activities > alpha amylase (2):
- Atru.chr11.1844
- Atru.chr13.188

Carbohydrate metabolism > starch metabolism > degradation > hydrolysis and phosphorolysis > amylase activities > beta amylase (4):
Atru.chr4.1867 Atru.chr4.2752 Atru.chr6.3128 Atru.chr9.1148
